Organism: Helicobacter pylori G27. Proteins placed by automatic annotation (unreviewed entries).

Sub-pathway: lipid IV(A) from (3R)-3-hydroxytetradecanoyl-[acyl-carrier-protein] and UDP-N-acetyl-alpha-D-glucosamine
Step 2 of 6: UDP-3-O-acyl-N-acetylglucosamine deacetylase (EC 3.5.1.108). Genes: lpxC (HPG27_376, B5ZAG1)
  a UDP-3-O-[(3R)-3-hydroxyacyl]-N-acetyl-alpha-D-glucosamine + H2O = a UDP-3-O-[(3R)-3-hydroxyacyl]-alpha-D-glucosamine + acetate [RHEA:67816]
Step 6 of 6: tetraacyldisaccharide 4'-kinase (EC 2.7.1.130). Genes: lpxK (HPG27_310, B5ZA96)
  a lipid A disaccharide + ATP = a lipid IVA + ADP + H(+) [RHEA:67840]

Pathway: lipid IV(A) biosynthesis (glycolipid biosynthesis) in Helicobacter pylori G27.
